A KEGG organism pathway
Organism: Mycolicibacterium alvei (Prokaryotes > Bacteria > Actinomycetota > Mycolicibacterium)
Projected from a reference pathway through KEGG orthologs, so not all of it need apply to this organism.
Only part of this genome's gene assignments is listed here.

[Reactions]
* Dolichyl phosphate D-mannose + [Protein]-L-serine => (Man)1 (Ser/Thr)1. Dolichyl phosphate D-mannose + [Protein]-L-serine <=> Dolichyl phosphate + G13027 (R07620, EC 2.4.1.109). Catalysed by dolichyl-phosphate-mannose-protein mannosyltransferase: MALV_46910.

Name of this pathway: Mannose type O-glycan biosynthesis - Mycolicibacterium alvei
KEGG pathway malv00515
Class: Metabolism > Glycan biosynthesis and metabolism
